L-phenylalanine degradation in Atlantisia rogersi

Class: Amino-acid degradation. Proteins placed by automatic annotation (unreviewed entries).

Sub-pathway: acetoacetate and fumarate from L-phenylalanine
Step 1 of 6: phenylalanine 4-monooxygenase (EC 1.14.16.1). Genes: Pah (ATLROG_R06933, A0A7L3WKN5)
  (6R)-L-erythro-5,6,7,8-tetrahydrobiopterin + L-phenylalanine + O2 = (4aS,6R)-4a-hydroxy-L-erythro-5,6,7,8-tetrahydrobiopterin + L-tyrosine [RHEA:20273]
Step 2 of 6: tyrosine transaminase (EC 2.6.1.5); aromatic-amino-acid transaminase (EC 2.6.1.57). Genes: Tat (ATLROG_R12718, A0A7L3W2S4)
  L-tyrosine + 2-oxoglutarate = 3-(4-hydroxyphenyl)pyruvate + L-glutamate [RHEA:15093]
Step 4 of 6: homogentisate 1,2-dioxygenase (EC 1.13.11.5). Genes: Hgd (ATLROG_R07904, A0A7L3WF75)
  homogentisate + O2 = 4-maleylacetoacetate + H(+) [RHEA:15449]
Step 6 of 6: fumarylacetoacetase (EC 3.7.1.2). Genes: Fah (ATLROG_R05371, A0A7L3WIB1)
  4-fumarylacetoacetate + H2O = acetoacetate + fumarate + H(+) [RHEA:10244]
